Glutathione biosynthesis in Rhodoferax aquaticus

Class: Sulfur metabolism. Proteins placed by automatic annotation (unreviewed entries).

Sub-pathway: glutathione from L-cysteine and L-glutamate
Step 1 of 2: glutamate--cysteine ligase (EC 6.3.2.2). Genes: gshA (EXZ61_13380, A0A515EQZ0)
  L-cysteine + L-glutamate + ATP = gamma-L-glutamyl-L-cysteine + ADP + phosphate + H(+) [RHEA:13285]
Step 2 of 2: glutathione synthase (EC 6.3.2.3). Genes: gshB (EXZ61_02890, A0A515EKK9)
  gamma-L-glutamyl-L-cysteine + glycine + ATP = glutathione + ADP + phosphate + H(+) [RHEA:13557]
